One subsystem of 536633.7 (emmamglass/ProbioticsAndWomensHealth), a genome-scale metabolic model of Blautia glucerasea: 12 reactions and 20 genes.
The model file names no subsystems; reactions are grouped by the subsystem or pathway that their identifiers have in BiGG, VMH, KEGG or MetaCyc, so a group may be only a fragment of its pathway.
Gene identifiers with a prefix, such as rum:CK1_04480, appear to be sequence matches in KEGG and can belong to other species.

1. Glyoxalase Ii, EC 3.1.2.6
   (R)-S-Lactoylglutathione + H2O <-> GSH + D-Lactate + H+  (cytosol)
   Genes: rum:CK1_04480 or phar:NCTC13077_01375 or skl:C7J89_08150 or asul:DFR86_10350 or stha:NCTC11429_00631 or haxi:HAALTHF_35130n

2. (R)-S-Lactoylglutathione methylglyoxal-lyase (isomerizing), EC 4.4.1.5
   (R)-S-Lactoylglutathione <-> 2-Oxopropanal + GSH  (cytosol)
   Genes: blab:EYS05_09110 or cce:Ccel_1035 or cct:CC1_26510 or efc:EFAU004_01644

3. D-Lactate Dehydrogenase, EC 1.1.1.28
   NAD + D-Lactate <-> NADH + Pyruvate + H+  (cytosol)
   Genes: rum:CK1_11640

4. Ppdk, EC 2.7.9.1
   ATP + Phosphate + Pyruvate -> PPi + AMP + Phosphoenolpyruvate + 2 H+  (cytosol)
   Genes: rob:CK5_25200

5. NTP:pyruvate O2-phosphotransferase, EC 2.7.1.40
   NTP + Pyruvate <-> NDP + Phosphoenolpyruvate + H+  (cytosol)
   Genes: blab:EYS05_16580

6. Pyruvate Formate Lyase, EC 2.3.1.54
   CoA + Pyruvate <-> Acetyl-CoA + Formate  (cytosol)
   Genes: blab:EYS05_04855 or rum:CK1_20720

7. Acetyl Adenylate:Coa Acetyltransferase, EC 6.2.1.1
   CoA + Acetyl adenylate <-> AMP + Acetyl-CoA + H+  (cytosol)
   Genes: taq:TO73_1447

8. ATP:pyruvate, water phosphotransferase, EC 2.7.9.2
   H2O + ATP + Pyruvate -> Phosphate + AMP + Phosphoenolpyruvate + 3 H+  (cytosol)
   Genes: bfi:CIY_23160

9. 'malic' enzyme, EC 1.1.1.38, 1.1.1.39
   NAD + L-Malate <-> NADH + CO2 + Pyruvate  (cytosol)
   Genes: emt:CPZ25_007445

10. Acylphosphatase, EC 3.6.1.7
   H2O + Acetylphosphate -> Phosphate + Acetate + H+  (cytosol)
   Genes: cso:CLS_11850

11. ATP:acetate adenylyltransferase, EC 6.2.1.1
   ATP + Acetate -> Acetyl adenylate + PPi  (cytosol)
   Genes: taq:TO73_1447

12. Oxaloacetate Carboxy-Lyase (Pyruvate-Forming), EC 1.1.1.38, 1.1.1.40, 4.1.1.112
   Oxaloacetate + H+ -> CO2 + Pyruvate  (cytosol)
   Genes: rum:CK1_07300

Subsystem: Pyruvate metabolism